EMBL GEMs Nocardia acidivorans NBRC 108247: Amino Acid Metabolism
Organism: Nocardia acidivorans NBRC 108247
4 reactions and 7 genes.
The model file names no subsystems; reactions are grouped by the subsystem or pathway that their identifiers have in BiGG, VMH, KEGG or MetaCyc, so a group may be only a fragment of its pathway.

- L-Alanine + H2O + NAD+ → H+ + NADH + Ammonium + Pyruvate in the cytosol. L-alanine dehydrogenase (EC 1.4.1.1), encoded by WP_067564298.1 or WP_067564734.1.
- ATP + CoA + 4-Hydroxyphenylacetate → AMP + Diphosphate + 4 Hydroxyphenylacetyl CoA C29H42N7O18P3S in the cytosol. Phenylacetate-CoA ligase (hydroxyphenylacetate) (EC 6.2.1.-), encoded by WP_067570862.1.
- Glyceraldehyde 3-phosphate + L-Glutamine + Alpha-D-Ribose 5-phosphate → L-Glutamate + H+ + 3 H2O + Phosphate + Pyridoxal 5'-phosphate in the cytosol. Pyridoxal-5-phosphate synthase, encoded by WP_067564132.1 and WP_084514322.1.
- N2-Acetyl-L-ornithine + L-Glutamate ⇌ N-Acetyl-L-glutamate + Ornithine in the cytosol. Ornithine transacetylase (EC 2.3.1.35), encoded by WP_067562348.1 or WP_067570979.1.

Genes: WP_067564298.1, WP_067564734.1, WP_067562348.1, WP_067570979.1, WP_067570862.1, WP_067564132.1, WP_084514322.1